Organism: Gemella haemolysans NCTC10459, genome GCF_900638055.1 (Bacilli); 11 of 16 orthologous groups of one pathway present.

- RsmA, 16S rRNA A1518 and A1519 N6-dimethyltransferase RsmA/KsgA/DIM1 (COG0030; EC 2.1.1.182): EL214_RS01685 (WP_004263476.1, 286 aa)
- RsmB, 16S rRNA C967 or C1407 C5-methylase, RsmB/RsmF family (COG0144; EC 2.1.1.176): EL214_RS04415 (WP_003145408.1, 441 aa)
- RsmC, 16S rRNA G1207 or 23S rRNA G1835 methylase RsmC/RlmG (COG2813; EC 2.1.1.172;EC 2.1.1.174): EL214_RS05390 (WP_003144898.1, 198 aa)
- RsmD, 16S rRNA G966 N2-methylase RsmD (COG0742; EC 2.1.1.171): EL214_RS05975 (WP_003144905.1, 184 aa)
- RsmE, 16S rRNA U1498 N3-methylase RsmE (COG1385; EC 2.1.1.193): EL214_RS04210 (WP_003145656.1, 249 aa)
- RsmG, 16S rRNA G527 N7-methylase RsmG (COG0357; EC 2.1.1.170): EL214_RS03205 (WP_003144694.1, 237 aa)
- RmsH, 16S rRNA C1402 N4-methylase RsmH (COG0275; EC 2.1.1.199): EL214_RS03280 (WP_003143921.1, 311 aa)
- RsmI, 16S rRNA C1402 (ribose-2'-O) methylase RsmI (COG0313; EC 2.1.1.198): EL214_RS03530 (WP_224207487.1, 278 aa)
- RimM, 16S rRNA maturation factor RimM (COG0806): EL214_RS03660 (WP_003144818.1, 169 aa)
- RsuA, 16S rRNA U516 or 23S rRNA U2605 pseudouridylate synthase RsuA (COG1187; EC 5.4.99.19): EL214_RS03100 (WP_003144713.1, 235 aa), EL214_RS04060 (WP_003145079.1, 243 aa)
- YbeY, 16S rRNA maturation RNase YbeY (COG0319): EL214_RS04245 (WP_197720172.1, 158 aa)
Not found in this genome: IMP4 (COG2136), Nop10 (COG2260), Tsr3 (COG2042), GAR1 (COG3277), RlmE (COG0293)

Pathway or system: 16S rRNA modification.
